L-phenylalanine biosynthesis in Prevotella denticola CRIS 18C-A

Class: Amino-acid biosynthesis. Proteins placed by automatic annotation (unreviewed entries).

Sub-pathway: phenylpyruvate from prephenate
Step 1 of 1: prephenate dehydratase (EC 4.2.1.51). Genes: HMPREF9303_1000 (F0H9P7)
  prephenate + H(+) = 3-phenylpyruvate + CO2 + H2O [RHEA:21648]
